Polypeptide chain elongation in Candidatus Enterovibrio altilux

Class: Protein biosynthesis. Proteins placed by automatic annotation (unreviewed entries).

Other members. Genes: efp (BTN50_0989, A0A291B928)
